Vesicle trafficking > post-Golgi trafficking > vesicle tethering > Golgin-mediated tethering > golgin (GC3/GC4)
Spirodela polyrhiza, MapMan bin assignment (PLAZA 5.0)

Identifier: 22.3.4.10.5
Parent bin: Vesicle trafficking > post-Golgi trafficking > vesicle tethering > Golgin-mediated tethering

Genes assigned to this bin (1):
- Spipo8G0043900
